# Escherichia albertii 205_2_TBG_B

Carbohydrate-active enzymes of this genome, by CAZy family (locus or protein name [GenBank protein]).
Taxonomy ID: 208962
Lineage: cellular organisms; Bacteria; Pseudomonadati; Pseudomonadota; Gammaproteobacteria; Enterobacterales; Enterobacteriaceae; Escherichia
Glycoside Hydrolases (GH) in 43 proteins; GlycosylTransferases (GT) in 38 proteins; Carbohydrate Esterases (CE) in 4 proteins; Carbohydrate-Binding Modules (CBM) in 7 proteins

GH1 (2): NIZ17_13585 (BglA) [UUL03844.1]; NIZ17_20315 [UUL05045.1]
GH2 (2): NIZ17_02975 [UUL06136.1]; NIZ17_12425 (EbgA) [UUL03631.1]
GH3 (2): NIZ17_22255 (NagZ) [UUL05372.1]; NIZ17_16985 (BglX) [UUL04457.1]
GH4 (2): NIZ17_19465 (CelF) [UUL04889.1]; NIZ17_09295 [UUL07241.1]
GH8 (1): NIZ17_10190 (BcsZ) [UUL07794.1]
GH13 (2): NIZ17_18420 (AmyA) [UUL04703.1]; NIZ17_05910 (TreC) [UUL06654.1]
GH19 (2): NIZ17_18055 [UUL04635.1]; NIZ17_22995 [UUL05510.1]
GH23 (4): NIZ17_13275 (MltC) [UUL07813.1]; NIZ17_21940 (EmtA) [UUL05318.1]; NIZ17_15065 (MltF) [UUL04100.1]; NIZ17_05320 (SltY) [UUL06552.1]
GH23+CBM50+CBM50 (1): NIZ17_04180 (MltD) [UUL06349.1]
GH24 (6): NIZ17_07250 [UUL06895.1]; NIZ17_03540 (RrrD) [UUL06237.1]; NIZ17_03165 (RrrD) [UUL06171.1]; NIZ17_20930 [UUL05143.1]; NIZ17_02180 (RrrD) [UUL05995.1]; NIZ17_17320 (RrrD) [UUL04514.1]
GH25 (1): NIZ17_17140 [UUL04488.1]
GH31 (1): NIZ17_08270 (YihQ) [UUL07068.1]
GH37 (2): NIZ17_21890 [UUL05308.1]; NIZ17_10245 [UUL07416.1]
GH63 (1): NIZ17_12405 (YgjK) [UUL03627.1]
GH73 (1): NIZ17_22380 (FlgJ) [UUL05397.1]
GH77 (1): NIZ17_10885 (MalQ) [UUL07533.1]
GH102 (1): NIZ17_13935 (MltA) [UUL03909.1]
GH103 (1): NIZ17_14385 (MltB) [UUL03993.1]
GH104 (2): NIZ17_23505 [UUL05606.1]; NIZ17_00160 [UUL05641.1]
GH186 (2): NIZ17_22525 (MdoG) [UUL07893.1]; NIZ17_20740 (OpgD) [UUL05113.1]
GHnc (3): NIZ17_09975 [UUL07366.1]; NIZ17_06685 [UUL06798.1]; NIZ17_22305 (YceG) [UUL05382.1]
GT2 (5): NIZ17_22520 (MdoH) [UUL05423.1]; NIZ17_16385 (ArnC) [UUL04343.1]; NIZ17_17600 [UUL04560.1]; NIZ17_10180 (BcsA) [UUL07404.1]; NIZ17_09760 (WaaH) [UUL07325.1]
GT2+GT25 (1): NIZ17_03920 [UUL06303.1]
GT4 (4): NIZ17_09725 [UUL07318.1]; NIZ17_09685 (RfaG) [UUL07310.1]; NIZ17_09700 (WaaB) [UUL07313.1]; NIZ17_17560 [UUL04553.1]
GT5 (1): NIZ17_10790 (GlgA) [UUL07514.1]
GT8 (3): NIZ17_09695 [UUL07312.1]; NIZ17_09705 (WaaO) [UUL07314.1]; NIZ17_09710 (RfaJ) [UUL07315.1]
GT9 (3): NIZ17_09740 (RfaF) [UUL07321.1]; NIZ17_09680 (RfaQ) [UUL07309.1]; NIZ17_09735 (RfaC) [UUL07320.1]
GT19 (1): NIZ17_04325 (LpxB) [UUL06369.1]
GT20 (1): NIZ17_18680 (OtsA) [UUL04748.1]
GT26 (1): NIZ17_08690 (RffM) [UUL07136.1]
GT28 (1): NIZ17_04810 (MurG) [UUL06455.1]
GT30 (1): NIZ17_09675 (WaaA) [UUL07308.1]
GT35 (2): NIZ17_10795 (GlgP) [UUL07515.1]; NIZ17_10880 (MalP) [UUL07532.1]
GT44 (1): NIZ17_23730 [UUL07940.1]
GT51 (4): NIZ17_11800 (MtgA) [UUL07702.1]; NIZ17_15235 (PbpC) [UUL04134.1]; NIZ17_04515 (MrcB) [UUL06404.1]; NIZ17_10990 (MrcA) [UUL07553.1]
GT56 (1): NIZ17_08700 (RffT) [UUL07138.1]
GT73 (1): NIZ17_09720 (WaaZ) [UUL07317.1]
GT83 (1): NIZ17_16370 (ArnT) [UUL04340.1]
GT119 (2): NIZ17_01655 (MrdB) [UUL05899.1]; NIZ17_04815 (FtsW) [UUL06456.1]
GT120 (1): NIZ17_08695 (WzyE) [UUL07137.1]
GT121 (1): NIZ17_09730 (RfaL) [UUL07319.1]
GTnc (1): NIZ17_01995 (NrfB) [UUL05962.1]
CE8 (1): NIZ17_00910 [UUL05778.1]
CE9 (2): NIZ17_12155 (NagA) [UUL03579.1]; NIZ17_01425 (NagA) [UUL05864.1]
CE11 (1): NIZ17_04780 (LpxC) [UUL06449.1]
CBM34+GH13 (1): NIZ17_02790 (MalZ) [UUL06103.1]
CBM48+GH13 (2): NIZ17_10780 (GlgX) [UUL07512.1]; NIZ17_10775 (GlgB) [UUL07511.1]
CBM50 (3): NIZ17_18845 (MepM) [UUL04776.1]; NIZ17_14195 (NlpD) [UUL07818.1]; NIZ17_13770 (ActS) [UUL03881.1]